Organism: Algoriphagus aquimarinus. Proteins placed by automatic annotation (unreviewed entries).

Member: tRNA (guanine(46)-N(7))-methyltransferase (EC 2.1.1.33). Genes: trmB (SAMN04489723_11134, A0A1I1BAB1)
  guanosine(46) in tRNA + S-adenosyl-L-methionine = N(7)-methylguanosine(46) in tRNA + S-adenosyl-L-homocysteine [RHEA:42708]

Pathway: N(7)-methylguanine-tRNA biosynthesis (trna modification) in Algoriphagus aquimarinus.
